Pathway: Peptidoglycan biosynthesis - Chryseotalea sp. WA131a
KEGG pathway chrw00550
Organism: Chryseotalea sp. WA131a (Prokaryotes > Bacteria > Bacteroidota > Chryseotalea)
Projected from a reference pathway through KEGG orthologs, so not all of it need apply to this organism.
Only part of this genome's gene assignments is listed here.
Class: Metabolism > Glycan biosynthesis and metabolism

## Reactions
* UDP-N-acetyl-alpha-D-glucosamine => UDP-N-acetyl-3-(1-carboxyvinyl)-D-glucosamine. Phosphoenolpyruvate + UDP-N-acetyl-alpha-D-glucosamine <=> UDP-N-acetyl-3-(1-carboxyvinyl)-D-glucosamine + Orthophosphate (R00660, EC 2.5.1.7). Catalysed by UDP-N-acetylglucosamine 1-carboxyvinyltransferase: murA (KA713_08665).
* UDP-N-acetyl-3-(1-carboxyvinyl)-D-glucosamine => UDP-N-acetylmuramate. UDP-N-acetylmuramate + NAD+ <=> UDP-N-acetyl-3-(1-carboxyvinyl)-D-glucosamine + NADH + H+ (R03191, EC 1.3.1.98). Catalysed by UDP-N-acetylmuramate dehydrogenase: murB (KA713_20780).
* UDP-N-acetylmuramoyl-L-alanine => UDP-N-acetylmuramoyl-L-alanyl-D-glutamate. ATP + UDP-N-acetylmuramoyl-L-alanine + D-Glutamate <=> ADP + Orthophosphate + UDP-N-acetylmuramoyl-L-alanyl-D-glutamate (R02783, EC 6.3.2.9). Catalysed by UDP-N-acetylmuramoylalanine--D-glutamate ligase: murD (KA713_20975).
* MurAc(oyl-L-Ala-D-gamma-Glu-L-Lys-D-Ala-D-Ala)-diphospho-undecaprenol => Undecaprenyl-diphospho-N-acetylmuramoyl-(N-acetylglucosamine)-L-alanyl-gamma-D-glutamyl-L-lysyl-D-alanyl-D-alanine. MurAc(oyl-L-Ala-D-gamma-Glu-L-Lys-D-Ala-D-Ala)-diphospho-undecaprenol + UDP-N-acetyl-alpha-D-glucosamine <=> Undecaprenyl-diphospho-N-acetylmuramoyl-(N-acetylglucosamine)-L-alanyl-gamma-D-glutamyl-L-lysyl-D-alanyl-D-alanine + UDP (R05662, EC 2.4.1.227). Catalysed by UDP-N-acetylglucosamine--N-acetylmuramyl-(pentapeptide) pyrophosphoryl-undecaprenol N-acetylglucosamine transferase: murG (KA713_20985).
* Undecaprenyl-diphospho-N-acetylmuramoyl-L-alanyl-D-glutamyl-meso-2,6-diaminopimeloyl-D-alanyl-D-alanine => Undecaprenyl-diphospho-N-acetylmuramoyl-(N-acetylglucosamine)-L-alanyl-D-glutamyl-meso-2,6-diaminopimeloyl-D-alanyl-D-alanine. Undecaprenyl-diphospho-N-acetylmuramoyl-L-alanyl-D-glutamyl-meso-2,6-diaminopimeloyl-D-alanyl-D-alanine + UDP-N-acetyl-alpha-D-glucosamine <=> Undecaprenyl-diphospho-N-acetylmuramoyl-(N-acetylglucosamine)-L-alanyl-D-glutamyl-meso-2,6-diaminopimeloyl-D-alanyl-D-alanine + UDP (R05032, EC 2.4.1.227). Catalysed by UDP-N-acetylglucosamine--N-acetylmuramyl-(pentapeptide) pyrophosphoryl-undecaprenol N-acetylglucosamine transferase: murG.
* UDP-N-acetyl-3-(1-carboxyvinyl)-D-glucosamine => UDP-N-acetylmuramate. UDP-N-acetylmuramate + NADP+ <=> UDP-N-acetyl-3-(1-carboxyvinyl)-D-glucosamine + NADPH + H+ (R03192, EC 1.3.1.98). Catalysed by UDP-N-acetylmuramate dehydrogenase: murB.
* di-trans,poly-cis-Undecaprenyl diphosphate => di-trans,poly-cis-Undecaprenyl phosphate. di-trans,poly-cis-Undecaprenyl diphosphate + H2O <=> di-trans,poly-cis-Undecaprenyl phosphate + Orthophosphate (R05627, EC 3.6.1.27). Catalysed by undecaprenyl-diphosphatase: KA713_21450.

## Other genes on the map
* mtgA (KA713_13400): peptidoglycan glycosyltransferase [K03814; EC 2.4.99.28]
* rodA (KA713_13035): peptidoglycan glycosyltransferase [K05837; EC 2.4.99.28]
